A KEGG organism pathway
Organism: Mycobacterium noviomagense (Prokaryotes > Bacteria > Actinomycetota > Mycobacterium)
Derived from the reference map by orthology, which does not show that the pathway is active here.
Only part of this genome's gene assignments is listed here.

[Reactions]
Chorismate <=> Isochorismate (R01717, EC 5.4.4.2). Catalysed by isochorismate synthase: entC (MNVI_28660).
Isochorismate => Salicylate. Isochorismate <=> Salicylate + Pyruvate (R06602, EC 4.2.99.21). Catalysed by salicylate synthetase: mbtI (MNVI_00870).

[Other genes on the map]
mbtA (MNVI_00790): mycobactin salicyl-AMP ligase [K04787; EC 6.3.2.-]
mbtB (MNVI_00780): mycobactin phenyloxazoline synthetase [K04788]
mbtD (MNVI_00750): mycobactin polyketide synthetase MbtD [K04791]
mbtG (MNVI_00720): mycobactin lysine-N-oxygenase [K04793]

The pathway described above: Biosynthesis of siderophore group nonribosomal peptides - Mycobacterium noviomagense
KEGG pathway mnv01053
Class: Metabolism > Metabolism of terpenoids and polyketides
